L-lysine biosynthesis via DAP pathway in Halapricum desulfuricans

Class: Amino-acid biosynthesis. Proteins placed by automatic annotation (unreviewed entries).

Sub-pathway: (S)-tetrahydrodipicolinate from L-aspartate
Step 1 of 4: aspartate kinase (EC 2.7.2.4). Genes: lysC (HSR122_2619, A0A897NEX4), lysC (HSEST_2685, A0A897NUT7)
  L-aspartate + ATP = 4-phospho-L-aspartate + ADP [RHEA:23776]
Step 3 of 4: 4-hydroxy-tetrahydrodipicolinate synthase (EC 4.3.3.7). Genes: dapA (HSR122_2799, A0A897NC10), dapA (HSEST_2464, A0A897NU68)
  L-aspartate 4-semialdehyde + pyruvate = (2S,4S)-4-hydroxy-2,3,4,5-tetrahydrodipicolinate + H2O + H(+) [RHEA:34171]
Step 4 of 4: 4-hydroxy-tetrahydrodipicolinate reductase (EC 1.17.1.8). Genes: dapB (HSR122_2798, A0A897NCS8), dapB (HSEST_2463, A0A897NZ25)
  (S)-2,3,4,5-tetrahydrodipicolinate + NAD(+) + H2O = (2S,4S)-4-hydroxy-2,3,4,5-tetrahydrodipicolinate + NADH + H(+) [RHEA:35323]
  (S)-2,3,4,5-tetrahydrodipicolinate + NADP(+) + H2O = (2S,4S)-4-hydroxy-2,3,4,5-tetrahydrodipicolinate + NADPH + H(+) [RHEA:35331]

Sub-pathway: DL-2,6-diaminopimelate from LL-2,6-diaminopimelate
Step 1 of 1: diaminopimelate epimerase (EC 5.1.1.7). Genes: dapF (HSR122_2823, A0A897NIR6), dapF (HSEST_2460, A0A897NN68)
  (2S,6S)-2,6-diaminopimelate = meso-2,6-diaminopimelate [RHEA:15393]

Sub-pathway: L-lysine from DL-2,6-diaminopimelate
Step 1 of 1: diaminopimelate decarboxylase (EC 4.1.1.20). Genes: lysA (HSR122_2824, A0A897NBZ1), lysA (HSEST_2461, A0A897NUP9)
  meso-2,6-diaminopimelate + H(+) = L-lysine + CO2 [RHEA:15101]
